Peptidoglycan biosynthesis in Shewanella insulae

Class: Cell wall biogenesis. Proteins placed by automatic annotation (unreviewed entries).

Member: D-alanine--D-alanine ligase (EC 6.3.2.4). Genes: ddl (GNT65_02340, A0A6L7HTP0)
  2 D-alanine + ATP = D-alanyl-D-alanine + ADP + phosphate + H(+) [RHEA:11224]
Member: UDP-N-acetylmuramate dehydrogenase (EC 1.3.1.98). Genes: murB (GNT65_12165, A0A6L7HYP4), murB (GNT65_20105, A0A6L7I525)
  UDP-N-acetyl-alpha-D-muramate + NADP(+) = UDP-N-acetyl-3-O-(1-carboxyvinyl)-alpha-D-glucosamine + NADPH + H(+) [RHEA:12248]
Member: glutamate racemase (EC 5.1.1.3). Genes: murI (GNT65_10090, A0A6L7HXH3)
  L-glutamate = D-glutamate [RHEA:12813]
Member: UDP-N-acetylmuramoyl-L-alanine--D-glutamate ligase (EC 6.3.2.9). Genes: murD (GNT65_19515, A0A6L7I2N8)
  UDP-N-acetyl-alpha-D-muramoyl-L-alanine + D-glutamate + ATP = UDP-N-acetyl-alpha-D-muramoyl-L-alanyl-D-glutamate + ADP + phosphate + H(+) [RHEA:16429]
Member: UDP-N-acetylglucosamine 1-carboxyvinyltransferase (EC 2.5.1.7). Genes: murA (GNT65_03680, A0A6L7HUT9)
  phosphoenolpyruvate + UDP-N-acetyl-alpha-D-glucosamine = UDP-N-acetyl-3-O-(1-carboxyvinyl)-alpha-D-glucosamine + phosphate [RHEA:18681]
Member: UDP-N-acetylmuramate--L-alanine ligase (EC 6.3.2.8). Genes: murC (GNT65_19530, A0A6L7I2U3)
  UDP-N-acetyl-alpha-D-muramate + L-alanine + ATP = UDP-N-acetyl-alpha-D-muramoyl-L-alanine + ADP + phosphate + H(+) [RHEA:23372]
Member: peptidoglycan glycosyltransferase (EC 2.4.99.28). Genes: mrcB (GNT65_15585, A0A6L7I0N4), rodA (GNT65_16320, A0A6L7I131), GNT65_18615 (A0A6L7I2A7), ftsW (GNT65_19520, A0A6L7I3G7)
  [GlcNAc-(1->4)-Mur2Ac(oyl-L-Ala-gamma-D-Glu-L-Lys-D-Ala-D-Ala)](n)-di-trans,octa-cis-undecaprenyl diphosphate + beta-D-GlcNAc-(1->4)-Mur2Ac(oyl-L-Ala-gamma-D-Glu-L-Lys-D-Ala-D-Ala)-di-trans,octa-cis-undecaprenyl diphosphate = [GlcNAc-(1->4)-Mur2Ac(oyl-L-Ala-gamma-D-Glu-L-Lys-D-Ala-D-Ala)](n+1)-di-trans,octa-cis-undecaprenyl diphosphate + di-trans,octa-cis-undecaprenyl diphosphate + H(+) [RHEA:23708]
Member: UDP-N-acetylmuramoyl-tripeptide--D-alanyl-D-alanine ligase (EC 6.3.2.10). Genes: murF (GNT65_19505, A0A6L7I2Q8)
  D-alanyl-D-alanine + UDP-N-acetyl-alpha-D-muramoyl-L-alanyl-gamma-D-glutamyl-meso-2,6-diaminopimelate + ATP = UDP-N-acetyl-alpha-D-muramoyl-L-alanyl-gamma-D-glutamyl-meso-2,6-diaminopimeloyl-D-alanyl-D-alanine + ADP + phosphate + H(+) [RHEA:28374]
Member: phospho-N-acetylmuramoyl-pentapeptide-transferase (EC 2.7.8.13). Genes: mraY (GNT65_19510, A0A6L7I619)
  UDP-N-acetyl-alpha-D-muramoyl-L-alanyl-gamma-D-glutamyl-meso-2,6-diaminopimeloyl-D-alanyl-D-alanine + di-trans,octa-cis-undecaprenyl phosphate = di-trans,octa-cis-undecaprenyl diphospho-N-acetyl-alpha-D-muramoyl-L-alanyl-D-glutamyl-meso-2,6-diaminopimeloyl-D-alanyl-D-alanine + UMP [RHEA:28386]
Member: undecaprenyldiphospho-muramoylpentapeptide beta-N-acetylglucosaminyltransferase (EC 2.4.1.227). Genes: murG (GNT65_19525, A0A6L7I615)
  di-trans,octa-cis-undecaprenyl diphospho-N-acetyl-alpha-D-muramoyl-L-alanyl-D-glutamyl-meso-2,6-diaminopimeloyl-D-alanyl-D-alanine + UDP-N-acetyl-alpha-D-glucosamine = di-trans,octa-cis-undecaprenyl diphospho-[N-acetyl-alpha-D-glucosaminyl-(1->4)]-N-acetyl-alpha-D-muramoyl-L-alanyl-D-glutamyl-meso-2,6-diaminopimeloyl-D-alanyl-D-alanine + UDP + H(+) [RHEA:31227]
Other members. Genes: GNT65_00740 (A0A6L7HSV7), murJ (GNT65_05270, A0A6L7HV77), GNT65_07165 (A0A6L7HVS9), GNT65_04815 (A0A6L7HWH1), GNT65_10800 (A0A6L7I199), murE (GNT65_19500, A0A6L7I2N9), ftsI (GNT65_19495, A0A6L7I2P7), mrdA (GNT65_16315, A0A6L7I2R6), GNT65_16335 (A0A6L7I4D8)
